Propanoate metabolism in Acidovorax radicis N35
Subsystem of EMBL GEMs Acidovorax radicis N35, a genome-scale metabolic model of Acidovorax radicis N35. It holds 3 reactions and 6 genes.
The model file names no subsystems; reactions are grouped by the subsystem or pathway that their identifiers have in BiGG, VMH, KEGG or MetaCyc, so a group may be only a fragment of its pathway.

reaction | equation | compartment | EC | gene rule | PMID
Acetyl-CoA synthase (propionate) | ATP + Coenzyme A + Propionate (n-C3:0) => AMP + Propanoyl-CoA + Diphosphate | cytosol | 6.2.1.17 | WP_010462378.1 or WP_029414218.1 | -
Propionyl-CoA carboxylase | ATP + Bicarbonate + Propanoyl-CoA => ADP + H+ + (S)-Methylmalonyl-CoA + Phosphate | cytosol | 6.4.1.3 | WP_010462518.1 and WP_029414010.1 | -
(S)-Methylmalonate semialdehyde:NAD+ oxidoreductase (CoA-propanoylating) | Coenzyme A + Nicotinamide adenine dinucleotide + (S)-Methylmalonate semialdehyde => CO2 + Nicotinamide adenine dinucleotide - reduced + Propanoyl-CoA | cytosol | 1.2.1.27 | WP_010459043.1 or WP_010464761.1 | -